# Bacterial secretion system - Advenella alkanexedens
KEGG pathway aaln03070
Organism: Advenella alkanexedens (Prokaryotes > Bacteria > Betaproteobacteria > Advenella)
Derived from the reference map by orthology, which does not show that the pathway is active here.
Class: Environmental Information Processing > Membrane transport

## Genes
- Q3V95_02405: A24 family peptidase [K02464; EC 3.4.23.43, 2.1.1.-]
- secD (Q3V95_12925): protein translocase subunit SecD [K03072]
- secF (Q3V95_12930): protein translocase subunit SecF [K03074]
- secE (Q3V95_01500): preprotein translocase subunit SecE [K03073]
- secG (Q3V95_05510): preprotein translocase subunit SecG [K03075]
- secY (Q3V95_02130): preprotein translocase subunit SecY [K03076]
- yajC (Q3V95_12920): preprotein translocase subunit YajC [K03210]
- yidC (Q3V95_01370): membrane protein insertase YidC [K03217]
- secA (Q3V95_04825): preprotein translocase subunit SecA [K03070; EC 7.4.2.8]
- ftsY (Q3V95_04365): signal recognition particle-docking protein FtsY [K03110]
- secB (Q3V95_02920): protein-export chaperone SecB [K03071]
- ffh (Q3V95_04125): signal recognition particle protein [K03106; EC 3.6.5.4]
- tatA (Q3V95_14165): Sec-independent protein translocase subunit TatA [K03116]
- tatB (Q3V95_14160): Sec-independent protein translocase protein TatB [K03117]
- tatC (Q3V95_14155): twin-arginine translocase subunit TatC [K03118]
- Q3V95_10530: lytic transglycosylase domain-containing protein [K03194]
- Q3V95_10855: lytic transglycosylase domain-containing protein [K03194]
- Q3V95_10545: VirB3 family type IV secretion system protein [K03198]
- Q3V95_10840: VirB3 family type IV secretion system protein [K03198]
- Q3V95_10565: type IV secretion system protein [K03200]
- Q3V95_10830: type IV secretion system protein [K03200]
- Q3V95_10580: TrbG/VirB9 family P-type conjugative transfer protein [K03204]
- virB9 (Q3V95_10800): P-type conjugative transfer protein VirB9 [K03204]
- Q3V95_10570: type IV secretion system protein [K03201]
- Q3V95_10820: type IV secretion system protein [K03201]
- Q3V95_10575: VirB8/TrbF family protein [K03203]
- Q3V95_10805: type IV secretion system protein [K03203]
- virB10 (Q3V95_10585): type IV secretion system protein VirB10 [K03195]
- virB10 (Q3V95_10795): type IV secretion system protein VirB10 [K03195]
- Q3V95_10550: VirB4 family type IV secretion/conjugal transfer ATPase [K03199; EC 7.4.2.8]
- Q3V95_10835: conjugal transfer protein [K03199; EC 7.4.2.8]
- virB11 (Q3V95_10590): P-type DNA transfer ATPase VirB11 [K03196; EC 7.4.2.8]
- Q3V95_10790: ATPase, T2SS/T4P/T4SS family [K03196; EC 7.4.2.8]
- Q3V95_10775: type IV secretory system conjugative DNA transfer family protein [K03205; EC 7.4.2.8]
- tssI (Q3V95_00195): type VI secretion system tip protein TssI/VgrG [K11904]
- tssI (Q3V95_00250): type VI secretion system tip protein TssI/VgrG [K11904]
- Q3V95_00275: type VI secretion system tube protein Hcp [K11903]
- tssJ (Q3V95_00320): type VI secretion system lipoprotein TssJ [K11906]
- tssM (Q3V95_00305): type VI secretion system membrane subunit TssM [K11891]
- Q3V95_00310: DotU family type VI secretion system protein [K11892]
- tssH (Q3V95_00335): type VI secretion system ATPase TssH [K11907]
